Solute transport > primary active transport > P-type ATPase superfamily > P2 family
Marchantia polymorpha, MapMan bin assignment (MapMan store resource 538)

Identifier: 24.1.2.2
Parent bin: Solute transport > primary active transport > P-type ATPase superfamily
Child terms with annotated genes: Solute transport > primary active transport > P-type ATPase superfamily > P2 family > P2A-type calcium cation-transporting ATPase (ECA) (6); Solute transport > primary active transport > P-type ATPase superfamily > P2 family > P2B-type calcium cation-transporting ATPase (ACA) (4)

Solute transport > primary active transport > P-type ATPase superfamily > P2 family > P2A-type calcium cation-transporting ATPase (ECA) (6):
mapoly0013s0119, mapoly0031s0179, mapoly0040s0031, mapoly0044s0031, mapoly0082s0070, mapoly0538s0001

Solute transport > primary active transport > P-type ATPase superfamily > P2 family > P2B-type calcium cation-transporting ATPase (ACA) (4):
- mapoly0050s0108
- mapoly0034s0113
- mapoly0020s0002
- mapoly0034s0115
